A KEGG organism pathway
Organism: Acholeplasma hippikon (Prokaryotes > Bacteria > Mycoplasmatota > Acholeplasma)
Derived from the reference map by orthology, which does not show that the pathway is active here.
Only part of this genome's gene assignments is listed here.

Reactions:
* Pantetheine 4'-phosphate <=> Dephospho-CoA. ATP + Pantetheine 4'-phosphate <=> Diphosphate + Dephospho-CoA (R03035, EC 2.7.7.3). Catalysed by pantetheine-phosphate adenylyltransferase: coaD (NCTC10172_00697).
* L-Valine <=> 3-Methyl-2-oxobutanoic acid. L-Valine + 2-Oxoglutarate <=> 3-Methyl-2-oxobutanoic acid + L-Glutamate (R01214, EC 2.6.1.42). Catalysed by branched-chain amino acid aminotransferase: ilvE (NCTC10172_01277).
* Pantothenate => D-4'-Phosphopantothenate. ATP + Pantothenate <=> ADP + D-4'-Phosphopantothenate (R03018, EC 2.7.1.33). Catalysed by type III pantothenate kinase: coaX (NCTC10172_00555).
* 3-Aminopropanal => beta-Alanine. 3-Aminopropanal + NAD+ + H2O <=> beta-Alanine + NADH + H+ (R00904, EC 1.2.1.3). Catalysed by aldehyde dehydrogenase (NAD+): calB (NCTC10172_00158).
* CoA + Apo-[acyl-carrier protein] => Acyl-carrier protein + Adenosine 3',5'-bisphosphate. CoA + Apo-[acyl-carrier protein] <=> Adenosine 3',5'-bisphosphate + Acyl-carrier protein (R01625, EC 2.7.8.7). Catalysed by holo-[acyl-carrier protein] synthase: acpS (NCTC10172_01155).
* Pantetheine => Pantetheine 4'-phosphate. ATP + Pantetheine <=> ADP + Pantetheine 4'-phosphate (R02971, EC 2.7.1.33). Catalysed by type III pantothenate kinase: coaX.
* N-((R)-Pantothenoyl)-L-cysteine => (R)-4'-Phosphopantothenoyl-L-cysteine. ATP + N-((R)-Pantothenoyl)-L-cysteine <=> ADP + (R)-4'-Phosphopantothenoyl-L-cysteine (R04391, EC 2.7.1.33). Catalysed by type III pantothenate kinase: coaX.

Name of this pathway: Pantothenate and CoA biosynthesis - Acholeplasma hippikon
KEGG pathway ahk00770
Class: Metabolism > Metabolism of cofactors and vitamins
